KDO(2)-lipid A biosynthesis in [Actinobacillus] rossii

Class: Glycolipid biosynthesis. Proteins placed by automatic annotation (unreviewed entries).

Sub-pathway: KDO(2)-lipid A from CMP-3-deoxy-D-manno-octulosonate and lipid IV(A)
Step 3 of 4: Kdo2-lipid IVA acyltransferase (EC 2.3.1.241). Genes: htrB (NCTC10801_01515, A0A380TTU9)
  an alpha-Kdo-(2->4)-alpha-Kdo-(2->6)-lipid IVA + a fatty acyl-[ACP] = an alpha-Kdo-(2->4)-alpha-Kdo-(2->6)-(acyl)-lipid IVA + holo-[ACP] [RHEA:69396]
Step 4 of 4: acyl-Kdo2-lipid IVA acyltransferase (EC 2.3.1.243). Genes: msbB (NCTC10801_01407, A0A380TS93)
  an alpha-Kdo-(2->4)-alpha-Kdo-(2->6)-(acyl)-lipid IVA + a fatty acyl-[ACP] = an alpha-Kdo-(2->4)-alpha-Kdo-(2->6)-lipid A + holo-[ACP] [RHEA:69400]

Not placed at a step:
Other members. Genes: acpP (NCTC10801_00885, A0A380TNN5)
